# Paraburkholderia kururiensis isolate ABIP2054

Carbohydrate-active enzymes of this genome, by CAZy family (locus or protein name [GenBank protein]).
Taxonomy ID: 984307
Lineage: cellular organisms; Bacteria; Pseudomonadati; Pseudomonadota; Betaproteobacteria; Burkholderiales; Burkholderiaceae; Paraburkholderia
Glycoside Hydrolases (GH) in 49 proteins; GlycosylTransferases (GT) in 92 proteins; Carbohydrate Esterases (CE) in 5 proteins; Carbohydrate-Binding Modules (CBM) in 9 proteins

GH2 (1): PK2054_A2242 [CAM2193307.1]
GH3 (2): PK2054_A2748 (NagZ) [CAM2193813.1]; PK2054_B1140 [CAM2196210.1]
GH13 (2): PK2054_B1641 [CAM2196711.1]; PK2054_B1646 [CAM2196716.1]
GH15 (1): PK2054_A1116 [CAM2192188.1]
GH19 (1): PK2054_A3753 [CAM2194805.1]
GH23 (4): PK2054_B0267 (fragment) [CAM2195337.1]; PK2054_A3079 [CAM2194144.1]; PK2054_A3716 [CAM2194768.1]; PK2054_P0111 [CAM2198485.1]
GH23+CBM50+CBM50 (1): PK2054_A2710 [CAM2193775.1]
GH27+CBM51 (1): PK2054_B1302 [CAM2196372.1]
GH31 (1): PK2054_B2563 [CAM2197628.1]
GH33 (1): PK2054_A2261 [CAM2193326.1]
GH35 (1): PK2054_B2680 [CAM2197745.1]
GH36 (1): PK2054_B2679 [CAM2197744.1]
GH37 (2): PK2054_B0097 (TreA) [CAM2195167.1]; PK2054_B3115 (TreA) [CAM2198180.1]
GH39 (1): PK2054_B1220 [CAM2196290.1]
GH42 (2): PK2054_B0591 (BgaA) [CAM2195661.1]; PK2054_A0722 [CAM2191794.1]
GH53 (1): PK2054_B0593 [CAM2195663.1]
GH73 (1): PK2054_A3765 (FlgJ) [CAM2194817.1]
GH77 (1): PK2054_B1642 [CAM2196712.1]
GH93 (1): PK2054_A1425 [CAM2192490.1]
GH102 (1): PK2054_A3465 [CAM2194523.1]
GH103 (1): PK2054_A2846 [CAM2193911.1]
GH104 (1): PK2054_A2965 (fragment) [CAM2194030.1]
GH133 (1): PK2054_B2201 [CAM2197271.1]
GH135 (1): PK2054_A2201 [CAM2193266.1]
GH148 (1): PK2054_A0619 [CAM2191691.1]
GH166 (1): PK2054_A2452 [CAM2193517.1]
GH166+CE21 (1): PK2054_A2460 [CAM2193525.1]
GH171 (1): PK2054_B0035 [CAM2195105.1]
GH176 (1): PK2054_B0115 [CAM2195185.1]
GHnc (8): PK2054_A0756 [CAM2191828.1]; PK2054_B2812 (VirB) [CAM2197877.1]; PK2054_A3977 [CAM2195029.1]; PK2054_A1856 [CAM2192921.1]; PK2054_B2583 [CAM2197648.1]; PK2054_B2202 [CAM2197272.1]; PK2054_B1584 [CAM2196654.1]; PK2054_B0627 [CAM2195697.1]
GHnc+GH13 (1): PK2054_B1647 (GlgE) [CAM2196717.1]
GT2 (27): PK2054_B1392 [CAM2196462.1]; PK2054_A0866 [CAM2191938.1]; PK2054_B0461 [CAM2195531.1]; PK2054_A0870 [CAM2191942.1]; PK2054_B1227 [CAM2196297.1]; PK2054_A2246 [CAM2193311.1]; PK2054_B1466 [CAM2196536.1]; PK2054_B0513 (YfdH) [CAM2195583.1]; PK2054_A1982 [CAM2193047.1]; PK2054_A1138 [CAM2192210.1]; PK2054_A2125 (ArnC) [CAM2193190.1]; PK2054_B2329 (YfdH) [CAM2197399.1]; PK2054_A1135 [CAM2192207.1]; PK2054_A0605 [CAM2191677.1]; PK2054_B3107 [CAM2198172.1]; PK2054_B1224 [CAM2196294.1]; PK2054_A2231 [CAM2193296.1]; PK2054_B2858 [CAM2197923.1]; PK2054_A1134 [CAM2192206.1]; PK2054_A3826 [CAM2194878.1]; PK2054_A1445 [CAM2192510.1]; PK2054_A2228 [CAM2193293.1]; PK2054_A1714 [CAM2192779.1]; PK2054_A1132 [CAM2192204.1]; PK2054_B1474 [CAM2196544.1]; PK2054_A0809 (YfdH) [CAM2191881.1]; PK2054_A1925 [CAM2192990.1]
GT4 (29): PK2054_A1168 [CAM2192240.1]; PK2054_A0804 [CAM2191876.1]; PK2054_A0802 [CAM2191874.1]; PK2054_A2230 (MshA) [CAM2193295.1]; PK2054_A1995 [CAM2193060.1]; PK2054_A3802 [CAM2194854.1]; PK2054_A2488 (MshA) [CAM2193553.1]; PK2054_A1979 [CAM2193044.1]; PK2054_A2454 [CAM2193519.1]; PK2054_A2234 (MshA) [CAM2193299.1]; PK2054_A0807 (WbpZ) [CAM2191879.1]; PK2054_A0799 [CAM2191871.1]; PK2054_A2250 [CAM2193315.1]; PK2054_A2232 (BshA) [CAM2193297.1]; PK2054_B2997 [CAM2198062.1]; PK2054_B1464 [CAM2196534.1]; PK2054_A0869 [CAM2191941.1]; PK2054_B1470 [CAM2196540.1]; PK2054_A0607 [CAM2191679.1]; PK2054_B1218 [CAM2196288.1]; PK2054_A2251 (MshA) [CAM2193316.1]; PK2054_B1222 [CAM2196292.1]; PK2054_A2235 [CAM2193300.1]; PK2054_A0609 [CAM2191681.1]; PK2054_A1978 [CAM2193043.1]; PK2054_A0606 (fragment) [CAM2191678.1]; PK2054_A2730 (BshA) [CAM2193795.1]; PK2054_A1136 [CAM2192208.1]; PK2054_B2114 [CAM2197184.1]
GT4+GT4 (1): PK2054_A1971 [CAM2193036.1]
GT4+GT4+GT4 (1): PK2054_A0805 [CAM2191877.1]
GT5 (1): PK2054_A2425 (GlgA) [CAM2193490.1]
GT9 (5): PK2054_B1465 [CAM2196535.1]; PK2054_B0585 [CAM2195655.1]; PK2054_A0873 [CAM2191945.1]; PK2054_A2917 [CAM2193982.1]; PK2054_A0528 (WaaF) [CAM2191600.1]
GT19 (1): PK2054_A1800 (LpxB) [CAM2192865.1]
GT20 (3): PK2054_A1069 (OtsA) [CAM2192141.1]; PK2054_A1997 (OtsA) [CAM2193062.1]; PK2054_A2733 (OtsA) [CAM2193798.1]
GT21 (2): PK2054_A2420 [CAM2193485.1]; PK2054_B1596 [CAM2196666.1]
GT28 (1): PK2054_A3436 (MurG) [CAM2194501.1]
GT30 (1): PK2054_A0875 (WaaA) [CAM2191947.1]
GT35 (1): PK2054_B0395 (GlgP) [CAM2195465.1]
GT41 (4): PK2054_A1099 (fragment) [CAM2192171.1]; PK2054_A3819 [CAM2194871.1]; PK2054_A3820 [CAM2194872.1]; PK2054_A3821 [CAM2194873.1]
GT51 (5): PK2054_A3592 (MrcA) [CAM2194650.1]; PK2054_A3371 (MtgA) [CAM2194436.1]; PK2054_B3120 [CAM2198185.1]; PK2054_A1884 (MrcA) [CAM2192949.1]; PK2054_A0714 [CAM2191786.1]
GT83 (1): PK2054_A2122 [CAM2193187.1]
GT104 (1): PK2054_A2744 (EarP) [CAM2193809.1]
GT107 (2): PK2054_B2998 [CAM2198063.1]; PK2054_B2113 [CAM2197183.1]
GT119 (2): PK2054_A0066 (MrdB) [CAM2191138.1]; PK2054_A3437 (FtsW) [CAM2194502.1]
GT121 (1): PK2054_A1137 [CAM2192209.1]
GTnc (3): PK2054_A0800 [CAM2191872.1]; PK2054_A1981 [CAM2193046.1]; PK2054_B0824 [CAM2195894.1]
CE4 (2): PK2054_A1837 [CAM2192902.1]; PK2054_A1707 [CAM2192772.1]
CE9 (1): PK2054_A0323 [CAM2191395.1]
CE11 (1): PK2054_A3429 (LpxC) [CAM2194494.1]
CBM48+GH13 (3): PK2054_B1645 (GlgB) [CAM2196715.1]; PK2054_B1643 [CAM2196713.1]; PK2054_B1644 (GlgX) [CAM2196714.1]
CBM50 (4): PK2054_B0401 [CAM2195471.1]; PK2054_B2734 [CAM2197799.1]; PK2054_A2091 [CAM2193156.1]; PK2054_A1246 (YgeR) [CAM2192311.1]